A KEGG organism pathway
Organism: Acidiferrobacter thiooxydans (Prokaryotes > Bacteria > other Gammaproteobacteria > Acidiferrobacter)
Derived from the reference map by orthology, which does not show that the pathway is active here.
Only part of this genome's gene assignments is listed here.

## Reaction sequence 1
1. Chorismate => Anthranilate. Chorismate + Ammonia <=> Anthranilate + Pyruvate + H2O (R00985, EC 4.1.3.27). Catalysed by anthranilate synthase component I: trpE (A9R16_002500); anthranilate synthase component II: A9R16_002505. Alternatively: Chorismate + L-Glutamine <=> Anthranilate + Pyruvate + L-Glutamate (R00986, EC 4.1.3.27). Catalysed by anthranilate synthase component I: trpE; anthranilate synthase component II: A9R16_002505.
2. Anthranilate <=> N-(5-Phospho-D-ribosyl)anthranilate. N-(5-Phospho-D-ribosyl)anthranilate + Diphosphate <=> Anthranilate + 5-Phospho-alpha-D-ribose 1-diphosphate (R01073, EC 2.4.2.18). Catalysed by anthranilate phosphoribosyltransferase: trpD (A9R16_002510).
3. N-(5-Phospho-D-ribosyl)anthranilate <=> 1-(2-Carboxyphenylamino)-1-deoxy-D-ribulose 5-phosphate (R03509, EC 5.3.1.24). Catalysed by phosphoribosylanthranilate isomerase: A9R16_004125.
4. 1-(2-Carboxyphenylamino)-1-deoxy-D-ribulose 5-phosphate <=> Indoleglycerol phosphate. 1-(2-Carboxyphenylamino)-1-deoxy-D-ribulose 5-phosphate <=> Indoleglycerol phosphate + CO2 + H2O (R03508, EC 4.1.1.48). Catalysed by indole-3-glycerol phosphate synthase: trpC (A9R16_002515).
5. Indoleglycerol phosphate <=> L-Tryptophan. L-Serine + Indoleglycerol phosphate <=> L-Tryptophan + D-Glyceraldehyde 3-phosphate + H2O (R02722, EC 4.2.1.20). Catalysed by tryptophan synthase alpha chain: trpA (A9R16_004135); tryptophan synthase beta chain: trpB (A9R16_004130).

## Reaction sequence 2 (genes listed for only part of it)
1. Phosphoenolpyruvate + D-Erythrose 4-phosphate => 2-Dehydro-3-deoxy-D-arabino-heptonate 7-phosphate. Phosphoenolpyruvate + D-Erythrose 4-phosphate + H2O <=> 2-Dehydro-3-deoxy-D-arabino-heptonate 7-phosphate + Orthophosphate (R01826, EC 2.5.1.54). Catalysed by 3-deoxy-7-phosphoheptulonate synthase: A9R16_009700.
2. 2-Dehydro-3-deoxy-D-arabino-heptonate 7-phosphate => 3-Dehydroquinate. Reaction R03083.
3. 3-Dehydroquinate <=> 3-Dehydroshikimate. 3-Dehydroquinate <=> 3-Dehydroshikimate + H2O (R03084, EC 4.2.1.10). Catalysed by 3-dehydroquinate dehydratase II: aroQ (A9R16_000470).
4. 3-Dehydroshikimate <=> Shikimate. Shikimate + NADP+ <=> 3-Dehydroshikimate + NADPH + H+ (R02413, EC 1.1.1.25). Catalysed by shikimate dehydrogenase: aroE (A9R16_014465).
5. Shikimate => Shikimate 3-phosphate. Reaction R02412.
6. Shikimate 3-phosphate <=> 5-O-(1-Carboxyvinyl)-3-phosphoshikimate. Phosphoenolpyruvate + Shikimate 3-phosphate <=> Orthophosphate + 5-O-(1-Carboxyvinyl)-3-phosphoshikimate (R03460, EC 2.5.1.19). Catalysed by 3-phosphoshikimate 1-carboxyvinyltransferase: aroA (A9R16_004735).
7. 5-O-(1-Carboxyvinyl)-3-phosphoshikimate => Chorismate. 5-O-(1-Carboxyvinyl)-3-phosphoshikimate <=> Chorismate + Orthophosphate (R01714, EC 4.2.3.5). Catalysed by chorismate synthase: aroC (A9R16_009415).

## Reaction sequence 3
1. Chorismate <=> Prephenate (R01715, EC 5.4.99.5). Catalysed by chorismate mutase / prephenate dehydratase: pheA (A9R16_004720).
2. Prephenate <=> 3-(4-Hydroxyphenyl)pyruvate. Prephenate + NAD+ <=> 3-(4-Hydroxyphenyl)pyruvate + CO2 + NADH + H+ (R01728, EC 1.3.1.12). Catalysed by prephenate dehydrogenase: A9R16_004730.
3. 3-(4-Hydroxyphenyl)pyruvate <=> L-Tyrosine. L-Tyrosine + 2-Oxoglutarate <=> 3-(4-Hydroxyphenyl)pyruvate + L-Glutamate (R00734, EC 2.6.1.1, 2.6.1.9). Catalysed by aspartate aminotransferase: A9R16_010865; histidinol-phosphate aminotransferase: hisC (A9R16_004725), A9R16_013165.

## Further reactions
- Prephenate => Phenylpyruvate. Prephenate <=> Phenylpyruvate + H2O + CO2 (R01373, EC 4.2.1.51). Catalysed by chorismate mutase / prephenate dehydratase: pheA.
- Phenylpyruvate <=> L-Phenylalanine. L-Phenylalanine + 2-Oxoglutarate <=> Phenylpyruvate + L-Glutamate (R00694, EC 2.6.1.1, 2.6.1.9). Catalysed by aspartate aminotransferase: A9R16_010865; histidinol-phosphate aminotransferase: hisC, A9R16_013165.
- L-Arogenate => L-Phenylalanine. L-Arogenate <=> L-Phenylalanine + H2O + CO2 (R00691, EC 4.2.1.51). Catalysed by chorismate mutase / prephenate dehydratase: pheA.
- Chorismate => 3-Hydroxybenzoate. Chorismate <=> 3-Hydroxybenzoate + Pyruvate (R10597, EC 4.1.3.45). Catalysed by chorismate lyase / 3-hydroxybenzoate synthase: A9R16_007130.
- Indoleglycerol phosphate <=> Indole. Indoleglycerol phosphate <=> Indole + D-Glyceraldehyde 3-phosphate (R02340, EC 4.2.1.20). Catalysed by tryptophan synthase alpha chain: trpA; tryptophan synthase beta chain: trpB.
- Indole => L-Tryptophan. L-Serine + Indole <=> L-Tryptophan + H2O (R00674, EC 4.2.1.20). Catalysed by tryptophan synthase alpha chain: trpA; tryptophan synthase beta chain: trpB.

Name of this pathway: Phenylalanine, tyrosine and tryptophan biosynthesis - Acidiferrobacter thiooxydans
KEGG pathway aty00400
Class: Metabolism > Amino acid metabolism

## Modules complete in this genome
- Tryptophan biosynthesis, chorismate => tryptophan (M00023)
